Organism: Allium sativum
Source: MapMan bin assignment (PLAZA 5.0)

Genes assigned to this bin (5):
Asa0G05003, Asa2G07064, Asa6G02979, Asa6G00228, Asa7G06061

MapMan bin: RNA biosynthesis > transcriptional regulation > transcriptional repression > transcriptional co-repressor (TPL/TPR)
Identifier: 15.5.51.1
Parent bin: RNA biosynthesis > transcriptional regulation > transcriptional repression
